CTP biosynthesis via de novo pathway in Barrientosiimonas humi

Class: Pyrimidine metabolism. Proteins placed by automatic annotation (unreviewed entries).

Sub-pathway: UDP from UMP (UMPK route)
Step 1 of 1: UMP kinase (EC 2.7.4.22). Genes: pyrH (FB554_1853, A0A542XCY1)
  UMP + ATP = UDP + ADP [RHEA:24400]

Sub-pathway: CTP from UDP
Step 2 of 2: CTP synthase (glutamine hydrolyzing) (EC 6.3.4.2). Genes: pyrG (FB554_1560, A0A542XC58)
  UTP + L-glutamine + ATP + H2O = CTP + L-glutamate + ADP + phosphate + 2 H(+) [RHEA:26426]
  L-glutamine + H2O = L-glutamate + NH4(+) [RHEA:15889]
  UTP + NH4(+) + ATP = CTP + ADP + phosphate + 2 H(+) [RHEA:16597]
